KBase model GCF_000993805.1: Fatty acid elongation
Organism: Infirmifilum uzonense
5 reactions and 1 gene.
The model file names no subsystems; reactions are grouped by the subsystem or pathway that their identifiers have in BiGG, VMH, KEGG or MetaCyc, so a group may be only a fragment of its pathway.

1. (S)-Hydroxydecanoyl-CoA hydro-lyase, EC 4.2.1.17, 4.2.1.74
   (S)-Hydroxydecanoyl-CoA ⇌ H2O + (2E)-Decenoyl-CoA  (cytosol)
   Genes: MA03_RS01080
   KEGG R04744

2. (S)-3-Hydroxydodecanoyl-CoA hydro-lyase, EC 4.2.1.17, 4.2.1.74
   (S)-3-Hydroxydodecanoyl-CoA ⇌ H2O + (2E)-Dodecenoyl-CoA  (cytosol)
   Genes: MA03_RS01080
   KEGG R04170

3. (S)-3-Hydroxyhexadecanoyl-CoA hydro-lyase, EC 4.2.1.17, 4.2.1.74
   (S)-3-Hydroxyhexadecanoyl-CoA ⇌ H2O + (2E)-Hexadecenoyl-CoA  (cytosol)
   Genes: MA03_RS01080
   KEGG R04738

4. (S)-Hydroxyoctanoyl-CoA hydro-lyase, EC 4.2.1.17, 4.2.1.74
   (S)-Hydroxyoctanoyl-CoA ⇌ H2O + (2E)-Octenoyl-CoA  (cytosol)
   Genes: MA03_RS01080
   KEGG R04746

5. (S)-3-Hydroxytetradecanoyl-CoA hydro-lyase, EC 4.2.1.17, 4.2.1.74
   (S)-3-Hydroxytetradecanoyl-CoA ⇌ H2O + (2E)-Tetradecenoyl-CoA  (cytosol)
   Genes: MA03_RS01080
   KEGG R04740